RNA biosynthesis > RNA polymerase II-dependent transcription > transcription initiation > TFIIh basal transcription factor complex > core module > component TFB4
Dioscorea dumetorum, MapMan bin assignment (PLAZA 5.0)

Identifier: 15.3.3.5.1.6
Parent bin: RNA biosynthesis > RNA polymerase II-dependent transcription > transcription initiation > TFIIh basal transcription factor complex > core module

Genes assigned to this bin (2):
- DDU374G0012
- DDU049G0163
